DUMP biosynthesis in Azonexus fungiphilus

Class: Pyrimidine metabolism. Proteins placed by automatic annotation (unreviewed entries).

Sub-pathway: dUMP from dCTP (dUTP route)
Step 1 of 2: dCTP deaminase (EC 3.5.4.13). Genes: dcd (DFR40_0356, A0A495WM41)
  dCTP + H2O + H(+) = dUTP + NH4(+) [RHEA:22680]
Step 2 of 2: dUTP diphosphatase (EC 3.6.1.23). Genes: dut (DFR40_1305, A0A495WHT9)
  dUTP + H2O = dUMP + diphosphate + H(+) [RHEA:10248]
